Organism: Salmo salar. Proteins placed by automatic annotation (unreviewed entries).

Sub-pathway: hypotaurine from L-cysteine
Step 1 of 2: cysteine dioxygenase (EC 1.13.11.20). Genes: CDO1 (B5XFZ7), LOC106580183 (A0A1S3NMG5)
  L-cysteine + O2 = 3-sulfino-L-alanine + H(+) [RHEA:20441]

Not placed at a step:
Other members. Genes: cdo1 (A0A1S2X2X0)

Pathway: taurine biosynthesis (organosulfur biosynthesis) in Salmo salar.
